# Porphyrin metabolism - Apodemus sylvaticus (European woodmouse)
KEGG pathway asyl00860
Organism: Apodemus sylvaticus (European woodmouse) (Eukaryotes > Animals > Mammals > Rodents)
Genes are placed on KEGG's reference pathway by orthology. The organism may not use every step.
Class: Metabolism > Metabolism of cofactors and vitamins

[Heme biosynthesis, animals and fungi, glycine => heme (module M00868, complete in this genome)]
(1) Glycine => 5-Aminolevulinate. Succinyl-CoA + Glycine <=> 5-Aminolevulinate + CoA + CO2 (R00830, EC 2.3.1.37). Catalysed by 5-aminolevulinate synthase: Alas2 (127675352), Alas1 (127688608).
(2) 5-Aminolevulinate => Porphobilinogen. 2 5-Aminolevulinate <=> Porphobilinogen + 2 H2O (R00036, EC 4.2.1.24). Catalysed by porphobilinogen synthase: Alad (127680854).
(3) Porphobilinogen => Hydroxymethylbilane. 4 Porphobilinogen + H2O <=> Hydroxymethylbilane + 4 Ammonia (R00084, EC 2.5.1.61). Catalysed by hydroxymethylbilane synthase: Hmbs (127689181).
(4) Hydroxymethylbilane => Uroporphyrinogen III. Hydroxymethylbilane <=> Uroporphyrinogen III + H2O (R03165, EC 4.2.1.75). Catalysed by uroporphyrinogen-III synthase: Uros (127694840).
(5) Uroporphyrinogen III => Coproporphyrinogen III. Uroporphyrinogen III <=> Coproporphyrinogen III + 4 CO2 (R03197, EC 4.1.1.37). Catalysed by uroporphyrinogen decarboxylase: Urod (127681138).
(6) Coproporphyrinogen III => Protoporphyrinogen IX. Coproporphyrinogen III + Oxygen <=> Protoporphyrinogen IX + 2 CO2 + 2 H2O (R03220, EC 1.3.3.3). Catalysed by coproporphyrinogen III oxidase: Cpox (127665528).
(7) Protoporphyrinogen IX => Protoporphyrin. Protoporphyrinogen IX + 3 Oxygen <=> Protoporphyrin + 3 Hydrogen peroxide (R03222, EC 1.3.3.4). Catalysed by protoporphyrinogen/coproporphyrinogen III oxidase: Ppox (127697006).
(8) Protoporphyrin => Heme. Protoporphyrin + Fe2+ <=> Heme + 2 H+ (R00310, EC 4.98.1.1). Catalysed by protoporphyrin/coproporphyrin ferrochelatase: Fech (127698120).

[Heme biosynthesis, bacteria, glutamyl-tRNA => coproporphyrin III => heme (module M00926, partly present)]
(1) L-Glutamyl-tRNA(Glu) => (S)-4-Amino-5-oxopentanoate. Reaction R04109. No gene is listed for this step.
(2) (S)-4-Amino-5-oxopentanoate => 5-Aminolevulinate. Reaction R02272. No gene is listed for this step.
(3) 5-Aminolevulinate => Porphobilinogen. Reaction R00036 (Alad), as in step 2 of module M00868.
(4) Porphobilinogen => Hydroxymethylbilane. Reaction R00084 (Hmbs), as in step 3 of module M00868.
(5) Hydroxymethylbilane => Uroporphyrinogen III. Reaction R03165 (Uros), as in step 4 of module M00868.
(6) Uroporphyrinogen III => Coproporphyrinogen III. Reaction R03197 (Urod), as in step 5 of module M00868.
(7) Coproporphyrinogen III => Coproporphyrin III. Coproporphyrinogen III + 3 Oxygen <=> Coproporphyrin III + 3 Hydrogen peroxide (R04178, EC 1.3.3.15). Catalysed by protoporphyrinogen/coproporphyrinogen III oxidase: Ppox.
(8) Coproporphyrin III => Fe-coproporphyrin III. Fe-coproporphyrin III + 2 H+ <=> Coproporphyrin III + Fe2+ (R11329, EC 4.99.1.9). Catalysed by protoporphyrin/coproporphyrin ferrochelatase: Fech.
(9) Fe-coproporphyrin III => Heme. Reaction R11522. No gene is listed for this step.

[Further reactions]
* L-Glutamate => L-Glutamyl-tRNA(Glu). tRNA(Glu) + L-Glutamate + ATP <=> L-Glutamyl-tRNA(Glu) + Diphosphate + AMP (R05578, EC 6.1.1.17). Catalysed by glutamyl-tRNA synthetase: Ears2 (127697022); bifunctional glutamyl/prolyl-tRNA synthetase: Eprs1 (127697108).
* Cob(II)yrinate a,c diamide => Adenosyl cobyrinate a,c diamide. 2 ATP + 2 Cob(II)yrinate a,c diamide + [Reduced NADPH---hemoprotein reductase] <=> 2 Triphosphate + 2 Adenosyl cobyrinate a,c diamide + [Oxidized NADPH---hemoprotein reductase] (R12184, EC 2.5.1.17). Catalysed by cob(I)alamin adenosyltransferase: Mmab (127672831).
* Cob(I)yrinate a,c diamide => Adenosyl cobyrinate a,c diamide. Cob(I)yrinate a,c diamide + ATP <=> Adenosyl cobyrinate a,c diamide + Triphosphate (R05220, EC 2.5.1.17). Catalysed by cob(I)alamin adenosyltransferase: Mmab.
* Uroporphyrinogen I => Coproporphyrinogen I. Uroporphyrinogen I <=> Coproporphyrinogen I + 4 CO2 (R04972, EC 4.1.1.37). Catalysed by uroporphyrinogen decarboxylase: Urod.
* Heme <=> Biliverdin + Fe2+. Heme + 3 [Reduced NADPH---hemoprotein reductase] + 3 Oxygen <=> Biliverdin + CO + Fe2+ + 3 [Oxidized NADPH---hemoprotein reductase] + 3 H2O (R00311, EC 1.14.14.18). Catalysed by heme oxygenase 1: Hmox1 (127671763).
* Fe2+ => Fe3+. Oxygen + 4 Fe2+ + 4 H+ <=> 4 Fe3+ + 2 H2O (R00078, EC 1.16.3.1). Catalysed by ferritin heavy chain: Fth1 (127672540), 127675515, 127675516; ceruloplasmin: Cp (127683480); ferritin light chain: Ftl (127669253), 127695371; hephaestin: Heph (127674760), Hephl1 (127690183); ferritin, mitochondrial: Ftmt (127664195); frataxin: Fxn (127688945).
* Biliverdin => Bilirubin. Bilirubin + NAD+ <=> Biliverdin + NADH + H+ (R02391, EC 1.3.1.24). Catalysed by biliverdin reductase: Blvra (127685861); biliverdin reductase / flavin reductase: Blvrb (127672855).
* Bilirubin => Bilirubin beta-diglucuronide. 2 UDP-glucuronate + Bilirubin <=> 2 UDP + Bilirubin beta-diglucuronide (R02389, EC 2.4.1.17). Catalysed by glucuronosyltransferase: 127692726, 127692817, 127695999, 127696036, 127696099, 127696248, 127696524.
* Bilirubin beta-diglucuronide => D-Urobilinogen. Bilirubin beta-diglucuronide + 2 H2O + 3 Reduced acceptor <=> D-Urobilinogen + 2 D-Glucuronate + 3 Acceptor (R04979, EC 3.2.1.31). Catalysed by beta-glucuronidase: Gusb (127673195).
* Biliverdin => Bilirubin. Bilirubin + NADP+ <=> Biliverdin + NADPH + H+ (R02393, EC 1.3.1.24). Catalysed by biliverdin reductase: Blvra; biliverdin reductase / flavin reductase: Blvrb.
* Heme => Cytochrome c. Cytochrome c <=> Apocytochrome c + Heme (R02480, EC 4.4.1.17). Catalysed by cytochrome c heme-lyase: 127675100.
* Heme => Heme O. Heme + H2O + trans,trans-Farnesyl diphosphate <=> Heme O + Diphosphate (R07411, EC 2.5.1.141). Catalysed by heme o synthase: 127694652.
* Heme O => Heme A. Heme O + H2O + 2 Acceptor <=> Heme A + 2 Reduced acceptor (R07412, EC 1.17.99.9). Catalysed by heme a synthase: Cox15 (127687122).
* Cob(I)alamin => Cobamide coenzyme. ATP + Cob(I)alamin <=> Triphosphate + Cobamide coenzyme (R01492, EC 2.5.1.17). Catalysed by cob(I)alamin adenosyltransferase: Mmab.
* Cobinamide => Adenosyl cobinamide. ATP + Cobinamide <=> Triphosphate + Adenosyl cobinamide (R07268, EC 2.5.1.17). Catalysed by cob(I)alamin adenosyltransferase: Mmab.

[Modules complete in this genome]
* Heme biosynthesis, animals and fungi, glycine => heme (M00868)
